One subsystem of AGORA2 Sellimonas intestinalis BR72, a genome-scale metabolic model of Sellimonas intestinalis BR72, version 2.01: 4 reactions and 3 genes.

1. Dimethylallyltranstransferase, EC 2.5.1.1
   Dimethylallyl diphosphate + Isopentenyl diphosphate -> Geranyl diphosphate + Diphosphate  (cytosol)
   Genes: AOA56_RS05615 and unknown genes
   Rhea 22411; KEGG R01658; MetaNetX MNXR97512

2. Geranyltranstransferase, EC 2.5.1.10
   Geranyl diphosphate + Isopentenyl diphosphate -> Farnesyl diphosphate + Diphosphate  (cytosol)
   Genes: unknown genes and AOA56_RS05615
   Rhea 19364; KEGG R02003; MetaNetX MNXR99634

3. Farnesyltranstransferase, EC 2.5.1.29
   Farnesyl diphosphate + Isopentenyl diphosphate -> 2-trans,6-trans,10-trans-geranylgeranyl diphosphate(3-) + Diphosphate  (cytosol)
   Genes: AOA56_RS14630
   MetaNetX MNXR55435

4. Farnesyltranstransferase (Trans, Trans, Cis-Geranylgeranyl Diphosphate-Generating), EC 2.5.1.-
   Farnesyl diphosphate + Isopentenyl diphosphate -> Diphosphate + trans,trans,cis-Geranylgeranyl diphosphate  (cytosol)
   Genes: AOA56_RS03410
   MetaNetX MNXR99666

Genes: AOA56_RS05615, AOA56_RS14630, AOA56_RS03410

Subsystem: Cholesterol metabolism